Pathway: Arginine biosynthesis - Acinetobacter baumannii MDR-TJ
KEGG pathway abr00220
Organism: Acinetobacter baumannii MDR-TJ (Prokaryotes > Bacteria > other Gammaproteobacteria > Acinetobacter)
Genes are placed on KEGG's reference pathway by orthology. The organism may not use every step.
Class: Metabolism > Amino acid metabolism

## Ornithine biosynthesis, glutamate => ornithine (module M00028, complete in this genome)
1. L-Glutamate => N-Acetyl-L-glutamate. Acetyl-CoA + L-Glutamate <=> CoA + N-Acetyl-L-glutamate (R00259, EC 2.3.1.1). Catalysed by glutamate N-acetyltransferase / amino-acid N-acetyltransferase: ABTJ_03120; amino-acid N-acetyltransferase: ABTJ_03783.
2. N-Acetyl-L-glutamate => N-Acetyl-L-glutamate 5-phosphate. ATP + N-Acetyl-L-glutamate <=> ADP + N-Acetyl-L-glutamate 5-phosphate (R02649, EC 2.7.2.8). Catalysed by acetylglutamate kinase: ABTJ_02924.
3. N-Acetyl-L-glutamate 5-phosphate => N-Acetyl-L-glutamate 5-semialdehyde. N-Acetyl-L-glutamate 5-semialdehyde + Orthophosphate + NADP+ <=> N-Acetyl-L-glutamate 5-phosphate + NADPH + H+ (R03443, EC 1.2.1.38). Catalysed by N-acetyl-gamma-glutamyl-phosphate reductase: ABTJ_01686.
4. N-Acetyl-L-glutamate 5-semialdehyde => N-Acetylornithine. N-Acetylornithine + 2-Oxoglutarate <=> N-Acetyl-L-glutamate 5-semialdehyde + L-Glutamate (R02283, EC 2.6.1.11). Catalysed by acetylornithine/N-succinyldiaminopimelate aminotransferase: ABTJ_01659.
5. N-Acetylornithine <=> L-Ornithine. N-Acetylornithine + L-Glutamate <=> L-Ornithine + N-Acetyl-L-glutamate (R02282, EC 2.3.1.35). Catalysed by glutamate N-acetyltransferase / amino-acid N-acetyltransferase: ABTJ_03120.

## Arginine biosynthesis, ornithine => arginine (module M00844, complete in this genome)
1. Carbamoyl phosphate + L-Ornithine => L-Citrulline. Carbamoyl phosphate + L-Ornithine <=> Orthophosphate + L-Citrulline (R01398, EC 2.1.3.3). Catalysed by ornithine carbamoyltransferase: ABTJ_01607.
2. L-Citrulline + L-Aspartate => N-(L-Arginino)succinate. ATP + L-Citrulline + L-Aspartate <=> AMP + Diphosphate + N-(L-Arginino)succinate (R01954, EC 6.3.4.5). Catalysed by argininosuccinate synthase: ABTJ_02615.
3. N-(L-Arginino)succinate => L-Arginine + Fumarate. N-(L-Arginino)succinate <=> Fumarate + L-Arginine (R01086, EC 4.3.2.1). Catalysed by argininosuccinate lyase: ABTJ_03515.

## Ornithine-ammonia cycle (module M00978, partly present)
1. Ammonia => L-Glutamine. ATP + L-Glutamate + Ammonia <=> ADP + Orthophosphate + L-Glutamine (R00253, EC 6.3.1.2). Catalysed by glutamine synthetase: ABTJ_01164.
2. L-Glutamine => Carbamoyl phosphate. 2 ATP + L-Glutamine + HCO3- + H2O <=> 2 ADP + Orthophosphate + L-Glutamate + Carbamoyl phosphate (R00575, EC 6.3.5.5). Catalysed by carbamoyl-phosphate synthase large subunit: ABTJ_00780; carbamoyl-phosphate synthase small subunit: ABTJ_00781.
3. Carbamoyl phosphate => L-Citrulline. Reaction R01398 (ABTJ_01607), as in step 1 of module M00844.
4. L-Citrulline => N-(L-Arginino)succinate. Reaction R01954 (ABTJ_02615), as in step 2 of module M00844.
5. N-(L-Arginino)succinate => L-Arginine. Reaction R01086 (ABTJ_03515), as in step 3 of module M00844.
6. L-Arginine => CO2 + Ammonia. Reaction R13308. No gene is listed for this step.

## Further reactions
* L-Glutamate <=> Ammonia. L-Glutamate + NAD+ + H2O <=> 2-Oxoglutarate + Ammonia + NADH + H+ (R00243, EC 1.4.1.3). Catalysed by glutamate dehydrogenase (NAD(P)+): ABTJ_00357.
* L-Glutamate <=> Ammonia. L-Glutamate + NADP+ + H2O <=> 2-Oxoglutarate + Ammonia + NADPH + H+ (R00248, EC 1.4.1.3, 1.4.1.4). Catalysed by glutamate dehydrogenase (NAD(P)+): ABTJ_00357; glutamate dehydrogenase (NADP+): ABTJ_02785.
* L-Glutamine => Ammonia. L-Glutamine + H2O <=> L-Glutamate + Ammonia (R00256, EC 3.5.1.2, 3.5.1.38, 6.3.5.5). Catalysed by glutaminase: ABTJ_02849; carbamoyl-phosphate synthase large subunit: ABTJ_00780; carbamoyl-phosphate synthase small subunit: ABTJ_00781; glutamin-(asparagin-)ase: ABTJ_02205.
* Urea <=> Urea-1-carboxylate. ATP + Urea + HCO3- <=> ADP + Orthophosphate + Urea-1-carboxylate (R00774, EC 6.3.4.6). Catalysed by urea/guanidine carboxylase: ABTJ_02426.
* Urea-1-carboxylate => CO2. Urea-1-carboxylate + H2O <=> 2 CO2 + 2 Ammonia (R00005, EC 3.5.1.54). Catalysed by allophanate hydrolase: ABTJ_02420.
* Urea => Ammonia + HCO3-. Urea + 2 H2O <=> HCO3- + 2 Ammonia (R13420, EC 3.5.1.5). Catalysed by urease subunit alpha: ABTJ_02797; urease subunit beta: ABTJ_02798; urease subunit gamma: ABTJ_02799.
* 2-Oxoglutarate => L-Glutamate. L-Alanine + 2-Oxoglutarate <=> Pyruvate + L-Glutamate (R00258, EC 2.6.1.2). Catalysed by alanine-synthesizing transaminase: ABTJ_02203.
* 2-Oxoglutarate => L-Glutamate. L-Aspartate + 2-Oxoglutarate <=> Oxaloacetate + L-Glutamate (R00355, EC 2.6.1.1). Catalysed by aspartate aminotransferase: ABTJ_00929.

## Modules complete in this genome
* Ornithine biosynthesis, glutamate => ornithine (M00028)
* Arginine biosynthesis, ornithine => arginine (M00844)
